Organism: Pseudomonas chlororaphis. Proteins placed by automatic annotation (unreviewed entries).

Member: cytochrome-c oxidase (EC 7.1.1.9). Genes: VM99_01765 (A0A0G3G6G5), VM99_17270 (A0A0G3GET9), VM99_17290 (A0A0G3GGR4)
  4 Fe(II)-[cytochrome c] + O2 + 8 H(+)(in) = 4 Fe(III)-[cytochrome c] + 2 H2O + 4 H(+)(out) [RHEA:11436]
Other members. Genes: VM99_17285 (A0A0G3GF53), VM99_17305 (A0A0G3GJQ4)

Pathway: oxidative phosphorylation (energy metabolism) in Pseudomonas chlororaphis.
